# Folate transport and metabolism - Yersinia rohdei
KEGG pathway yro04981
Organism: Yersinia rohdei (Prokaryotes > Bacteria > Enterobacteria > Yersinia)
Derived from the reference map by orthology, which does not show that the pathway is active here.
Class: Organismal Systems > Digestive system

[Genes]
  CH64_1793: 5-formyltetrahydrofolate cyclo-ligase [K01934; EC 6.3.3.2]
  folA (CH64_3247): dihydrofolate reductase [K00287; EC 1.5.1.3]
  CH64_1490: beta-eliminating lyase family protein [K00600; EC 2.1.2.1]
  thyA (CH64_1706): thymidylate synthase [K00560; EC 2.1.1.45]
  metH (CH64_2291): methionine synthase [K00548; EC 2.1.1.13]
